Pseudomonas sp. NFX1
====================

Carbohydrate-active enzymes of this genome, by CAZy family (locus or protein name [GenBank protein]).
Taxonomy ID: 2201355
Lineage: cellular organisms; Bacteria; Pseudomonadati; Pseudomonadota; Gammaproteobacteria; Pseudomonadales; Pseudomonadaceae; Pseudomonas; unclassified Pseudomonas
Glycoside Hydrolases (GH) in 32 proteins; GlycosylTransferases (GT) in 44 proteins; Polysaccharide Lyases (PL) in 2 proteins; Carbohydrate Esterases (CE) in 2 proteins; Auxiliary Activitys (AA) in 1 proteins; Carbohydrate-Binding Modules (CBM) in 7 proteins

GH3
  DJ563_12870 (NagZ) [XXA79554.1]
  DJ563_26235 (BglX) [XXA76820.1]
GH5
  DJ563_14910 [XXA74688.1]
GH8
  DJ563_08440 (BcsZ) [XXA78548.1]
  DJ563_08440 (BcsZ) [XXA78548.1]
GH13
  DJ563_05575 (TreS) [XXA78009.1]
  DJ563_12265 [XXA79263.1]
  DJ563_12260 (TreS) [XXA79262.1]
  DJ563_12225 [XXA79255.1]
GH15
  DJ563_12190 [XXA79248.1]
  DJ563_12190 [XXA79248.1]
GH17
  DJ563_14605 [XXA74631.1]
GH17+GT2
  DJ563_15390 [XXA74782.1]
GH23
  DJ563_07305 [XXA78335.1]
  DJ563_15850 (MltF) [XXA74871.1]
  DJ563_03090 [XXA77534.1]
  DJ563_03090 [XXA77534.1]
  DJ563_12940 [XXA79389.1]
GH23+CBM50+CBM50
  DJ563_02585 [XXA77442.1]
  DJ563_02585 [XXA77442.1]
GH28
  DJ563_06785 [XXA78238.1]
GH50
  DJ563_26815 [XXA76931.1]
GH73
  DJ563_01440 (FlgJ) [XXA77222.1]
GH77
  DJ563_12220 (MalQ) [XXA79254.1]
  DJ563_12220 (MalQ) [XXA79254.1]
GH102
  DJ563_23115 [XXA76231.1]
GH103
  DJ563_23985 [XXA76397.1]
  DJ563_23950 (MltB) [XXA76390.1]
GH148
  DJ563_05975 [XXA78087.1]
GH186
  DJ563_22830 [XXA76179.1]
GHnc
  DJ563_20715 [XXA75772.1]
  DJ563_20715 [XXA75772.1]
  DJ563_24320 [XXA76463.1]
GT2
  DJ563_06880 [XXA78256.1]
  DJ563_06000 [XXA78092.1]
  DJ563_01540 [XXA77241.1]
  DJ563_06025 [XXA78097.1]
  DJ563_08450 (BcsA) [XXA78550.1]
  DJ563_14390 [XXA74589.1]
  DJ563_06010 [XXA78094.1]
  DJ563_25460 [XXA76675.1]
  DJ563_22835 (MdoH) [XXA76180.1]
GT2+GT2+GT2
  DJ563_01545 [XXA77242.1]
GT4
  DJ563_06020 [XXA78096.1]
  DJ563_14340 [XXA74579.1]
  DJ563_17000 [XXA75091.1]
  DJ563_19240 [XXA75505.1]
  DJ563_23285 [XXA76263.1]
  DJ563_14335 [XXA74578.1]
  DJ563_23260 [XXA76259.1]
  DJ563_14405 [XXA74592.1]
  DJ563_12975 [XXA79396.1]
  DJ563_12975 [XXA79396.1]
  DJ563_14430 [XXA74597.1]
  DJ563_14430 [XXA74597.1]
  DJ563_14315 [XXA74574.1]
  DJ563_26055 [XXA76786.1]
GT5
  DJ563_12210 (GlgA) [XXA79252.1]
GT9
  DJ563_19245 (WaaC) [XXA75506.1]
  DJ563_19250 (WaaF) [XXA75507.1]
GT19
  DJ563_15275 (LpxB) [XXA74759.1]
GT26
  DJ563_06030 [XXA78098.1]
GT28
  DJ563_25720 (MurG) [XXA76722.1]
  DJ563_25720 (MurG) [XXA76722.1]
GT30
  DJ563_23335 (WaaA) [XXA76273.1]
GT35
  DJ563_22750 [XXA76164.1]
  DJ563_22750 [XXA76164.1]
GT51
  DJ563_22550 [XXA79608.1]
  DJ563_22435 (MtgA) [XXA76103.1]
  DJ563_24855 (MrcB) [XXA76564.1]
  DJ563_18040 (PbpC) [XXA75280.1]
GT73
  DJ563_07655 [XXA78403.1]
GT84+GH189+GH94
  DJ563_09790 [XXA78802.1]
GT104
  DJ563_14085 (EarP) [XXA74532.1]
GT119
  DJ563_25715 (FtsW) [XXA76721.1]
  DJ563_23945 (RodA) [XXA79619.1]
GT121
  DJ563_23295 [XXA76265.1]
GTnc
  DJ563_23275 [XXA76261.1]
  DJ563_05895 (NrfB) [XXA78072.1]
  DJ563_23280 [XXA76262.1]
PL5
  DJ563_25430 [XXA76669.1]
PL7
  DJ563_11175 [XXA79056.1]
CE4
  DJ563_01935 (PuuE) [XXA77318.1]
CE11
  DJ563_25750 (LpxC) [XXA76728.1]
AA10
  DJ563_25135 [XXA76613.1]
CBM48+GH13
  DJ563_12215 (TreZ) [XXA79253.1]
  DJ563_12235 (GlgX) [XXA79257.1]
  DJ563_12255 (GlgB) [XXA79261.1]
CBM50
  DJ563_23495 [XXA76305.1]
  DJ563_19780 (LysM) [XXA75604.1]
  DJ563_19780 (LysM) [XXA75604.1]
  DJ563_15190 [XXA79567.1]